EMBL GEMs Niastella populi 208: Butanoate metabolism
Organism: Niastella populi 208
3 reactions and 4 genes.
The model file names no subsystems; reactions are grouped by the subsystem or pathway that their identifiers have in BiGG, VMH, KEGG or MetaCyc, so a group may be only a fragment of its pathway.

reaction | equation | compartment | EC | gene rule | PMID
ACTD: Acetoin dehydrogenase | Nicotinamide adenine dinucleotide + R Acetoin => H+ + Nicotinamide adenine dinucleotide - reduced + Diacetyl | cytosol | 1.1.1.303 | WP_081169432.1 | -
ACTDa: Acetoin dehydrogenase | Nicotinamide adenine dinucleotide phosphate + R Acetoin => H+ + Nicotinamide adenine dinucleotide phosphate - reduced + Diacetyl | cytosol | - | WP_081169432.1 | -
HCO3E: HCO3 equilibration reaction | CO2 + H2O <=> H+ + Bicarbonate | cytosol | 4.2.1.1 | WP_081159792.1 or WP_081159797.1 or WP_081162002.1 (can also be spontaneous) | -

Genes: WP_081169432.1, WP_081159792.1, WP_081159797.1, WP_081162002.1